Cell wall organisation > hemicellulose > heteromannan
Oryza sativa ssp. indica, MapMan bin assignment (PLAZA 5.0)

Identifier: 21.2.3
Parent bin: Cell wall organisation > hemicellulose
Child terms with annotated genes: Cell wall organisation > hemicellulose > heteromannan > biosynthesis (16); Cell wall organisation > hemicellulose > heteromannan > modification and degradation (11)

Cell wall organisation > hemicellulose > heteromannan > biosynthesis (16):
- OsR498G1019254300.01
- OsR498G0815243400.01
- OsR498G0612546200.01
- OsR498G0816153900.01
- OsR498G0917982100.01
- OsR498G0815848400.01
- OsR498G1120322800.01
- OsR498G0611497000.01
- OsR498G1221863800.01
- OsR498G0612982500.01
- OsR498G0203138600.01
- OsR498G0204761200.01
- OsR498G0611936300.01
- OsR498G1018681600.01
- OsR498G0917749800.01
- OsR498G0305295700.01

Cell wall organisation > hemicellulose > heteromannan > modification and degradation (11):
OsR498G0101703900.01, OsR498G0101985200.01, OsR498G0204830000.01, OsR498G0307311000.01, OsR498G0307311400.01, OsR498G0510020300.01, OsR498G0510481500.01, OsR498G0612245300.01, OsR498G0612645500.01, OsR498G1119330000.01, OsR498G1220836100.01
